Fatty acid biosynthesis in Lacrimispora celerecrescens

Class: Lipid metabolism. Proteins placed by automatic annotation (unreviewed entries).

Member: beta-ketoacyl-[acyl-carrier-protein] synthase III (EC 2.3.1.180); branched-chain beta-ketoacyl-[acyl-carrier-protein] synthase (EC 2.3.1.300). Genes: fabH (IO98_14500, A0A084JKM6)
  malonyl-[ACP] + acetyl-CoA + H(+) = 3-oxobutanoyl-[ACP] + CO2 + CoA [RHEA:12080]
  2-methylpropanoyl-CoA + malonyl-[ACP] + H(+) = 4-methyl-3-oxopentanoyl-[ACP] + CO2 + CoA [RHEA:42268]
  3-methylbutanoyl-CoA + malonyl-[ACP] + H(+) = 5-methyl-3-oxohexanoyl-[ACP] + CO2 + CoA [RHEA:42272]
  (2S)-2-methylbutanoyl-CoA + malonyl-[ACP] + H(+) = (4S)-4-methyl-3-oxohexanoyl-[ACP] + CO2 + CoA [RHEA:42276]
Member: 3-oxoacyl-[acyl-carrier-protein] reductase (EC 1.1.1.100). Genes: IO98_14520 (A0A084JKN0)
  a (3R)-hydroxyacyl-[ACP] + NADP(+) = a 3-oxoacyl-[ACP] + NADPH + H(+) [RHEA:17397]
Member: beta-ketoacyl-[acyl-carrier-protein] synthase I (EC 2.3.1.41); beta-ketoacyl-[acyl-carrier-protein] synthase II (EC 2.3.1.179). Genes: IO98_14525 (A0A084JKN1)
  a fatty acyl-[ACP] + malonyl-[ACP] + H(+) = a 3-oxoacyl-[ACP] + holo-[ACP] + CO2 [RHEA:22836]
  (9Z)-hexadecenoyl-[ACP] + malonyl-[ACP] + H(+) = 3-oxo-(11Z)-octadecenoyl-[ACP] + holo-[ACP] + CO2 [RHEA:55040]
Other members. Genes: acpP (IO98_14505, A0A084JKM7), IO98_14530 (A0A084JKN2), acpP (IO98_13810, A0A084JLB2)
